A KEGG organism pathway
Organism: Chionomys nivalis (European snow vole) (Eukaryotes > Animals > Mammals > Rodents)
Projected from a reference pathway through KEGG orthologs, so not all of it need apply to this organism.
Only part of this genome's gene assignments is listed here.

[Reactions]
  beta-Carotene => Retinal. beta-Carotene + Oxygen <=> 2 Retinal (R00032, EC 1.13.11.63). Catalysed by beta-carotene 15,15'-dioxygenase: Bco1 (130863743).
  Retinoate => all-trans-18-Hydroxyretinoic acid. Retinoate + [Reduced NADPH---hemoprotein reductase] + Oxygen <=> all-trans-18-Hydroxyretinoic acid + [Oxidized NADPH---hemoprotein reductase] + H2O (R08390, EC 1.14.14.1, 1.14.14.-). Catalysed by cytochrome P450 family 1 subfamily A1: 130872656; cytochrome P450 family 26 subfamily A: 130880127; cytochrome P450 family 26 subfamily B: 130884127; cytochrome P450 family 26 subfamily C: 130880632.
  Retinoate => all-trans-5,6-Epoxyretinoic acid. Retinoate + NADPH + H+ + Oxygen <=> all-trans-5,6-Epoxyretinoic acid + NADP+ + H2O (R08391, EC 1.14.14.1). Catalysed by cytochrome P450 family 2 subfamily S1: 130870066.
  Retinoate => all-trans-4-Hydroxyretinoic acid. Retinoate + [Reduced NADPH---hemoprotein reductase] + Oxygen <=> all-trans-4-Hydroxyretinoic acid + [Oxidized NADPH---hemoprotein reductase] + H2O (R08392, EC 1.14.14.1, 1.14.14.-). Catalysed by cytochrome P450 family 1 subfamily A1: 130872656; cytochrome P450 family 2 subfamily S1: 130870066; cytochrome P450 family 2 subfamily W1: 130870689; cytochrome P450 family 26 subfamily A: 130880127; cytochrome P450 family 26 subfamily B: 130884127; cytochrome P450 family 26 subfamily C: 130880632.
  11-cis-Retinal <=> 11-cis-Retinol. 11-cis-Retinol + NAD+ <=> 11-cis-Retinal + NADH + H+ (R03048, EC 1.1.1.-). Catalysed by retinol dehydrogenase 10: Rdh10 (130887892).
  11-cis-Retinol => 11-cis-Retinyl palmitate. Palmitoyl-CoA + 11-cis-Retinol <=> CoA + 11-cis-Retinyl palmitate (R08381, EC 2.3.1.76). Catalysed by diacylglycerol O-acyltransferase 1: Dgat1 (130889207).
  11-cis-Retinol => 11-cis-Retinyl palmitate. Palmitoylphosphatidylcholine + 11-cis-Retinol <=> 11-cis-Retinyl palmitate + 2-Acyl-sn-glycero-3-phosphocholine (R08389, EC 2.3.1.135). Catalysed by phosphatidylcholine-retinol O-acyltransferase: Lrat (130865726).
  11-cis-Retinal <=> 11-cis-Retinol. 11-cis-Retinol + NADP+ <=> 11-cis-Retinal + NADPH + H+ (R08380, EC 1.1.1.-). Catalysed by retinol dehydrogenase 10: Rdh10.
  9-cis-Retinol <=> 9-cis-Retinal. 9-cis-Retinol + NADP+ <=> 9-cis-Retinal + NADPH + H+ (R08383, EC 1.1.1.-). Catalysed by dehydrogenase/reductase SDR family member 4: 130885077; retinol dehydrogenase 12: Rdh12 (130882672).
  Retinol <=> Retinal. Retinol + NAD+ <=> Retinal + NADH + H+ (R02124, EC 1.1.1.1, 1.1.1.105). Catalysed by alcohol dehydrogenase 6: 130889990; alcohol dehydrogenase 4: 130889745; dehydrogenase/reductase SDR family member 7C: Dhrs7c (130878184).
  Retinol => Retinyl ester. Acyl-CoA + Retinol <=> CoA + Retinyl ester (R02366, EC 2.3.1.76). Catalysed by diacylglycerol O-acyltransferase 1: Dgat1.
  Retinol <=> Retinyl palmitate. Palmitoyl-CoA + Retinol <=> CoA + Retinyl palmitate (R02367, EC 2.3.1.76). Catalysed by diacylglycerol O-acyltransferase 1: Dgat1.
  Retinol <=> Retinal. Retinol + NADP+ <=> Retinal + NADPH + H+ (R08379, EC 1.1.1.300, 1.1.1.-). Catalysed by dehydrogenase/reductase SDR family member 4: 130885077; retinol dehydrogenase 8: Rdh8 (130872684); retinol dehydrogenase 10: Rdh10; retinol dehydrogenase 12: Rdh12.
  Retinol => Retinyl ester. Phosphatidylcholine + Retinol <=> 2-Acyl-sn-glycero-3-phosphocholine + Retinyl ester (R08387, EC 2.3.1.135). Catalysed by phosphatidylcholine-retinol O-acyltransferase: Lrat.
  Retinyl ester => 11-cis-Retinol. Retinyl ester + H2O <=> 11-cis-Retinol + Fatty acid (R08388, EC 3.1.1.64). Catalysed by retinoid isomerohydrolase / lutein isomerase: Rpe65 (130889842).

Name of this pathway: Retinol metabolism - Chionomys nivalis (European snow vole)
KEGG pathway cnl00830
Class: Metabolism > Metabolism of cofactors and vitamins
